# Olfactory transduction - Nannospalax galili (Upper Galilee mountains blind mole rat) (part 1 of 3)
KEGG pathway ngi04740
Organism: Nannospalax galili (Upper Galilee mountains blind mole rat) (Eukaryotes > Animals > Mammals > Rodents)
Projected from a reference pathway through KEGG orthologs, so not all of it need apply to this organism.
Class: Organismal Systems > Sensory system

Within the compact cilia of the olfactory receptor neurons (ORNs) a cascade of enzymatic activity transduces the binding of an odorant molecule to a receptor into an electrical signal that can be transmitted to the brain. Odorant molecules bind to a receptor protein (R) coupled to an olfactory specific Gs-protein (G) and activate a type III adenylyl cyclase (AC), increasing intracellular cAMP levels. cAMP targets an olfactory-specific cyclic-nucleotide gated ion channel (CNG), allowing cations, particularly Na and Ca, to flow down their electrochemical gradients into the cell, depolarizing the ORN. Furthermore, the Ca entering the cell is able to activate a Ca-activated Cl channel, which would allow Cl to flow out of the cell, thus further increasing the depolarization. Elevated intracellular Ca causes adaptation by at least two different molecular steps: inhibition of the activity of adenylyl cyclase via CAMKII-dependent phosphorylation and down-regulation of the affinity of the CNG channel to cAMP.

Interactions and regulation (reference wiring, genes placed by orthology)
  Olfr2 group (Olfr2, Olfr10, Olfr8, Olfr19, Olfr20, Olfr9, Olfr6, Olfr21, Olfr18, Olfr5, Olfr14, Olfr3, Olfr13, Olfr22, Olfr7, Olfr16, Olfr12, Olfr1, Olfr15, Olfr4, Olfr17, Olfr11, 103730272 [OLFR], 103744450 [OLFR], 103748541 [OLFR], 103745293 [OLFR], 103746109 [OLFR], 103747702 [OLFR], 103728795 [OLFR], 103730185 [OLFR], 103729387 [OLFR], 103729948 [OLFR], 103728878 [OLFR], 103730032 [OLFR], 103732008 [OLFR], 103731705 [OLFR], 103731278 [OLFR], 103731629 [OLFR], 103731931 [OLFR], 103731029 [OLFR], 103730944 [OLFR], 103730356 [OLFR], 103730605 [OLFR], 103735164 [OLFR], 103735085 [OLFR], 103732812 [OLFR], 103732959 [OLFR], 103733399 [OLFR], 103733402 [OLFR], 103733404 [OLFR], 103733405 [OLFR], 103733408 [OLFR], 103733409 [OLFR], 103733414 [OLFR], 103733416 [OLFR], 103733417 [OLFR], 103733418 [OLFR], 103733419 [OLFR], 103733364 [OLFR], 103733421 [OLFR], 103733348 [OLFR], 103733349 [OLFR], 103733355 [OLFR], 103733457 [OLFR], 103733460 [OLFR], 103733461 [OLFR], 103733462 [OLFR], 103733562 [OLFR], 103733560 [OLFR], 103733561 [OLFR], 103733580 [OLFR], 103733366 [OLFR], 103733368 [OLFR], 103733369 [OLFR], 103733370 [OLFR], 103733372 [OLFR], 103733373 [OLFR], 103733374 [OLFR], 103733380 [OLFR], 103733381 [OLFR], 103733382 [OLFR], 103733383 [OLFR], 103733384 [OLFR], 103733386 [OLFR], 103733387 [OLFR], 103733358 [OLFR], 103733360 [OLFR], 103733361 [OLFR], 103733363 [OLFR], 103733342 [OLFR], 103733351 [OLFR], 103733353 [OLFR], 103733333 [OLFR], 103733352 [OLFR], 103733377 [OLFR], 103733362 [OLFR], 103733350 [OLFR], 103733334 [OLFR], 103733340 [OLFR], 103733341 [OLFR], 103733647 [OLFR], 103733651 [OLFR], 103733648 [OLFR], 103733675 [OLFR], 103733676 [OLFR], 103733677 [OLFR], 103733679 [OLFR], 103733680 [OLFR], 103733682 [OLFR], 103733683 [OLFR], 103733684 [OLFR], 103733692 [OLFR], 103733649 [OLFR], 103733700 [OLFR], 103733822 [OLFR], 103733823 [OLFR], 103733821 [OLFR], 103733824 [OLFR], 103733828 [OLFR], 103740793 [OLFR], 103740887 [OLFR], 103741061 [OLFR], 103741139 [OLFR], 103740047 [OLFR], 103740139 [OLFR], 103742593 [OLFR], 103729509 [OLFR], 103729516 [OLFR], 103729501 [OLFR], 103734132 [OLFR], 103734135 [OLFR], 103728469 [OLFR], 103728481 [OLFR], 103733943 [OLFR], 103733940 [OLFR], 103733941 [OLFR], 103733971 [OLFR], 103733972 [OLFR], 103733976 [OLFR], 103733993 [OLFR], 103733987 [OLFR], 103733988 [OLFR], 103734244 [OLFR], 103734246 [OLFR], 103734243 [OLFR], 103734239 [OLFR], 103734236 [OLFR], 103734235 [OLFR], 103734240 [OLFR], 103734303 [OLFR], 103734316 [OLFR], 103734318 [OLFR], 103734317 [OLFR], 103740380 [OLFR], 103740381 [OLFR], 103740384 [OLFR], 103740386 [OLFR], 103740389 [OLFR], 103740390 [OLFR], 103740392 [OLFR], 103740393 [OLFR], 103740396 [OLFR], 103740398 [OLFR], 103740400 [OLFR], 103740917 [OLFR], 103740918 [OLFR], 103740919 [OLFR], 103738193 [OLFR], 103736197 [OLFR], 103736192 [OLFR], 103736250 [OLFR], 103736252 [OLFR], 103736249 [OLFR], 103735215 [OLFR], 103735214 [OLFR], 103735222 [OLFR], 103735218 [OLFR], 103735216 [OLFR], 103735217 [OLFR], 103736331 [OLFR], 103736337 [OLFR], 103736340 [OLFR], 103736327 [OLFR], 103736329 [OLFR], 103736326 [OLFR], 103736328 [OLFR], 103736353 [OLFR], 103736365 [OLFR], 103736366 [OLFR], 103736368 [OLFR], 103736369 [OLFR], 103736371 [OLFR], 103736372 [OLFR], 103736373 [OLFR], 103736377 [OLFR], 103736352 [OLFR], 103736350 [OLFR], 103736351 [OLFR], 103736360 [OLFR], 103736559 [OLFR], 103736546 [OLFR], 103736547 [OLFR], 103736548 [OLFR], 108491008 [OLFR], 103736549 [OLFR], 103736550 [OLFR], 103736551 [OLFR], 103736555 [OLFR], 103736557 [OLFR], 103736558 [OLFR], 103736669 [OLFR], 103736674 [OLFR], 103736677 [OLFR], 103736680 [OLFR], 103736684 [OLFR], 103736687 [OLFR], 103736689 [OLFR], 103736694 [OLFR], 103736581 [OLFR], 103736580 [OLFR], 103736654 [OLFR], 103736612 [OLFR], 103736613 [OLFR], 103736655 [OLFR], 103736591 [OLFR], 103736582 [OLFR], 103736578 [OLFR], 103736577 [OLFR], 103736587 [OLFR], 103736586 [OLFR], 103736598 [OLFR], 103736597 [OLFR], 108489992 [OLFR], 103736593 [OLFR], 103736592 [OLFR], 103736602 [OLFR], 103736596 [OLFR], 103736594 [OLFR], 103736600 [OLFR], 103736585 [OLFR], 103736576 [OLFR], 103736583 [OLFR], 103736590 [OLFR], 103736646 [OLFR], 103736574 [OLFR], 103736589 [OLFR], 103736575 [OLFR], 103736610 [OLFR], 103736605 [OLFR], 103736611 [OLFR], 103736685 [OLFR], 103736609 [OLFR], 103736608 [OLFR], 103736658 [OLFR], 103736693 [OLFR], 103736676 [OLFR], 103736579 [OLFR], 103736619 [OLFR], 103736650 [OLFR], 103736607 [OLFR], 103736616 [OLFR], 103736615 [OLFR], 103736618 [OLFR], 103736588 [OLFR], 103736649 [OLFR], 103736601 [OLFR], 103736603 [OLFR], 103736691 [OLFR], 103736686 [OLFR], 103736741 [OLFR], 103736735 [OLFR], 103736737 [OLFR], 103736738 [OLFR], 103728328 [OLFR], 103737915 [OLFR], 103737909 [OLFR], 103737572 [OLFR], 103737574 [OLFR], 103737575 [OLFR], 103737576 [OLFR], 103737578 [OLFR], 103737580 [OLFR], 103737581 [OLFR], 103737583 [OLFR], 103737585 [OLFR], 103737586 [OLFR], 103737588 [OLFR], 103737589 [OLFR], 103737553 [OLFR], 103737545 [OLFR], 103737534 [OLFR], 103737546 [OLFR], 103737538 [OLFR], 103737541 [OLFR], 103737544 [OLFR], 103737535 [OLFR], 103737542 [OLFR], 103737539 [OLFR], 103737540 [OLFR], 103737549 [OLFR], 103728357 [OLFR], 103728361 [OLFR], 103728362 [OLFR], 103728372 [OLFR], 103728377 [OLFR], 103737547 [OLFR], 103737537 [OLFR], 103737550 [OLFR], 103737552 [OLFR], 103737536 [OLFR], 103728346 [OLFR], 103740582 [OLFR], 103740643 [OLFR], 103740644 [OLFR], 103740649 [OLFR], 103728501 [OLFR], 103728563 [OLFR], 103728522 [OLFR], 103728577 [OLFR], 103728584 [OLFR], 103728591 [OLFR], 103739387 [OLFR], 103739389 [OLFR], 103739390 [OLFR], 103739391 [OLFR], 103739392 [OLFR], 103739386 [OLFR], 103728400 [OLFR], 103737760 [OLFR], 103737762 [OLFR], 103737763 [OLFR], 103737764 [OLFR], 103738965 [OLFR], 103739312 [OLFR], 103740056 [OLFR], 103740058 [OLFR], 103740057 [OLFR], 103740247 [OLFR], 103740272 [OLFR], 108491209 [OLFR], 103740280 [OLFR], 103740282 [OLFR], 103740283 [OLFR], 103740284 [OLFR], 103740257 [OLFR], 103740246 [OLFR], 103740258 [OLFR], 103740259 [OLFR], 103740245 [OLFR], 103736667 [OLFR], 103736653 [OLFR], 103736664 [OLFR], 103736599 [OLFR], 103736925 [OLFR], 103740860 [OLFR], 103740861 [OLFR], 103740862 [OLFR], 103740864 [OLFR], 103740866 [OLFR], 103740868 [OLFR], 103740869 [OLFR], 103740403 [OLFR], 103740404 [OLFR], 103740406 [OLFR], 103740407 [OLFR], 103740359 [OLFR], 103740353 [OLFR], 103740354 [OLFR], 103740365 [OLFR], 103740351 [OLFR], 103740350 [OLFR], 103740391 [OLFR], 103740349 [OLFR], 103740362 [OLFR], 103740363 [OLFR], 103740355 [OLFR], 103740370 [OLFR], 103740360 [OLFR], 103740369 [OLFR], 103740371 [OLFR], 103740357 [OLFR], 103740382 [OLFR], 103740367 [OLFR], 103740348 [OLFR], 103740375 [OLFR], 103740376 [OLFR], 103740379 [OLFR], 103736126 [OLFR], 108490392 [OLFR], 103728276 [OLFR], 103728279 [OLFR], 108490396 [OLFR], 103740256 [OLFR], 103740254 [OLFR], 103740260 [OLFR], 103740255 [OLFR], 103739483 [OLFR], 103736277 [OLFR], 103736278 [OLFR], 103736283 [OLFR], 103736281 [OLFR], 108490382 [OLFR], 103728242 [OLFR], 103740373 [OLFR], 103740372 [OLFR], 103740377 [OLFR], 103740368 [OLFR], 103740401 [OLFR], 103740361 [OLFR], 103740366 [OLFR], 103740937 [OLFR], 103740943 [OLFR], 103740938 [OLFR], 103740940 [OLFR], 103735550 [OLFR], 103738834 [OLFR], 108491124 [OLFR], 103739174 [OLFR], 103739534 [OLFR], 103739540 [OLFR], 103739526 [OLFR], 103739536 [OLFR], 103739527 [OLFR], 103739529 [OLFR], 103739531 [OLFR], 103739533 [OLFR], 103739523 [OLFR], 103739525 [OLFR], 103739528 [OLFR], 103734767 [OLFR], 103734768 [OLFR], 108490907 [OLFR], 103734809 [OLFR], 103734811 [OLFR], 103734807 [OLFR], 103734808 [OLFR], 103734805 [OLFR], 103734813 [OLFR], 103734804 [OLFR], 103734810 [OLFR], 103735103 [OLFR], 103735105 [OLFR], 103735090 [OLFR], 103735088 [OLFR], 103735096 [OLFR], 103735093 [OLFR], 103735095 [OLFR], 103735097 [OLFR], 103735094 [OLFR], 103735091 [OLFR], 103735087 [OLFR], 103735092 [OLFR], 103735083 [OLFR], 103735089 [OLFR], 103735101 [OLFR], 103735084 [OLFR], 103735133 [OLFR], 103728184 [OLFR], 108490363 [OLFR], 108490364 [OLFR], 108490369 [OLFR], 103728189 [OLFR], 108490371 [OLFR], 108490375 [OLFR], 103728225 [OLFR], 103735505 [OLFR], 103735506 [OLFR], 103735508 [OLFR], 103735504 [OLFR], 103735507 [OLFR], 103735516 [OLFR], 103735517 [OLFR], 103735520 [OLFR], 103734708 [OLFR], 103734710 [OLFR], 103740491 [OLFR], 103740524 [OLFR], 103740526 [OLFR], 103740494 [OLFR], 103740497 [OLFR], 103740523 [OLFR], 103740495 [OLFR], 103740551 [OLFR], 103740553 [OLFR], 108491225 [OLFR], 103734533 [OLFR], 103734535 [OLFR], 103734534 [OLFR], 103740941 [OLFR], 103740942 [OLFR], 103741601 [OLFR], 103742190 [OLFR], 103735058 [OLFR], 103735063 [OLFR], 103735877 [OLFR], 103741807 [OLFR], 103741808 [OLFR], 103741789 [OLFR], 103741865 [OLFR], 103741867 [OLFR], 103741863 [OLFR], 103741033 [OLFR], 103741034 [OLFR], 103741013 [OLFR], 103741009 [OLFR], 103741010 [OLFR], 103741035 [OLFR], 103741007 [OLFR], 103741012 [OLFR], 103741023 [OLFR], 103741017 [OLFR], 103741029 [OLFR], 103741031 [OLFR], 103741030 [OLFR], 103743064 [OLFR], 103743066 [OLFR], 103743030 [OLFR], 103741015 [OLFR], 103741018 [OLFR], 103741014 [OLFR], 103741020 [OLFR], 103741016 [OLFR], 103741032 [OLFR], 103741065 [OLFR], 103741067 [OLFR], 103741070 [OLFR], 103741063 [OLFR], 103741085 [OLFR], 103741086 [OLFR], 103743554 [OLFR], 103743556 [OLFR], 103743552 [OLFR], 103743550 [OLFR], 103743553 [OLFR], 103743125 [OLFR], 103736482 [OLFR], 103736493 [OLFR], 103736502 [OLFR], 103737282 [OLFR], 103737292 [OLFR], 103737921 [OLFR], 103742491 [OLFR], 103742565 [OLFR], 103742566 [OLFR], 103742537 [OLFR], 103742568 [OLFR], 103742572 [OLFR], 103742584 [OLFR], 103742585 [OLFR], 103742586 [OLFR], 103742590 [OLFR], 103742591 [OLFR], 103742592 [OLFR], 103742597 [OLFR], 103742553 [OLFR], 103742536 [OLFR], 103742535 [OLFR], 103742546 [OLFR], 103742554 [OLFR], 103742575 [OLFR], 103742545 [OLFR], 103742581 [OLFR], 103741084 [OLFR], 103741265 [OLFR], 103741267 [OLFR], 103741269 [OLFR], 103741272 [OLFR], 103741274 [OLFR], 103741249 [OLFR], 103741250 [OLFR], 103741245 [OLFR], 103741246 [OLFR], 103741248 [OLFR], 103741244 [OLFR], 103741255 [OLFR], 103741258 [OLFR], 103741257 [OLFR], 103741241 [OLFR], 103731797 [OLFR], 108490669 [OLFR], 103732490 [OLFR], 103742417 [OLFR], 103742422 [OLFR], 103742421 [OLFR], 103742542 [OLFR], 103742580 [OLFR], 103742530 [OLFR], 103742548 [OLFR], 103742543 [OLFR], 103742544 [OLFR], 103742550 [OLFR], 103742589 [OLFR], 103742547 [OLFR], 103742539 [OLFR], 103742551 [OLFR], 103742534 [OLFR], 103742531 [OLFR], 103742532 [OLFR], 103742555 [OLFR], 103740239 [OLFR], 103742556 [OLFR], 103742573 [OLFR], 103742533 [OLFR], 103742538 [OLFR], 103742564 [OLFR], 103742569 [OLFR], 103742567 [OLFR], 103742574 [OLFR], 103742598 [OLFR], 103742570 [OLFR], 103742686 [OLFR], 103742687 [OLFR], 103742689 [OLFR], 103742690 [OLFR], 103742691 [OLFR], 103742695 [OLFR], 103742697 [OLFR], 103742701 [OLFR], 103742702 [OLFR], 103742703 [OLFR], 103742706 [OLFR], 103742707 [OLFR], 103742683 [OLFR], 103742693 [OLFR], 103742681 [OLFR], 103742680 [OLFR], 103742684 [OLFR], 103742711 [OLFR], 103741179 [OLFR], 103741194 [OLFR], 103741201 [OLFR], 103741207 [OLFR], 103743221 [OLFR], 103743338 [OLFR], 103743346 [OLFR], 103743347 [OLFR], 103745496 [OLFR], 103745494 [OLFR], 103745497 [OLFR], 103745495 [OLFR], 103745591 [OLFR], 103745581 [OLFR], 103745039 [OLFR], 103745030 [OLFR], 103745033 [OLFR], 103745038 [OLFR], 103745050 [OLFR], 103745055 [OLFR], 103745056 [OLFR], 103745057 [OLFR], 103745060 [OLFR], 103745061 [OLFR], 103745037 [OLFR], 103745034 [OLFR], 103745044 [OLFR], 103745041 [OLFR], 103745042 [OLFR], 103745035 [OLFR], 103745040 [OLFR], 103745049 [OLFR], 103745045 [OLFR], 103745146 [OLFR], 103745194 [OLFR], 103744418 [OLFR], 103744898 [OLFR], 103744905 [OLFR], 103745067 [OLFR], 103745292 [OLFR], 103744242 [OLFR], 103744240 [OLFR], 103744233 [OLFR], 103744237 [OLFR], 103744236 [OLFR], 103744232 [OLFR], 103744231 [OLFR], 103744230 [OLFR], 103744247 [OLFR], 103744732 [OLFR], 103744735 [OLFR], 103744729 [OLFR], 103744725 [OLFR], 103744777 [OLFR], 103747897 [OLFR], 103747901 [OLFR], 103747903 [OLFR], 103747890 [OLFR], 103747889 [OLFR], 103747895 [OLFR], 103747891 [OLFR], 103747896 [OLFR], 103747902 [OLFR], 103749652 [OLFR], 103749653 [OLFR], 103749647 [OLFR], 103749648 [OLFR], 103749644 [OLFR], 103748509 [OLFR], 103748508 [OLFR], 103748711 [OLFR], 103748927 [OLFR], 103748896 [OLFR], 103748901 [OLFR], 103748903 [OLFR], 103748905 [OLFR], 103748907 [OLFR], 103748908 [OLFR], 103748879 [OLFR], 103748909 [OLFR], 103748913 [OLFR], 103748916 [OLFR], 103748917 [OLFR], 103748918 [OLFR], 103748876 [OLFR], 103748880 [OLFR], 103748868 [OLFR], 103748869 [OLFR], 103748867 [OLFR], 103748875 [OLFR], 103748865 [OLFR], 103748866 [OLFR], 103748878 [OLFR], 103748870 [OLFR], 103748881 [OLFR], 103748891 [OLFR], 103748874 [OLFR], 103748872 [OLFR], 103748883 [OLFR], 103748864 [OLFR], 103748889 [OLFR], 103748892 [OLFR], 103748933 [OLFR], 103748936 [OLFR], 103748926 [OLFR], 103748923 [OLFR], 103748925 [OLFR], 103749389 [OLFR], 103749390 [OLFR], 103749360 [OLFR], 103746340 [OLFR], 103746339 [OLFR], 103746331 [OLFR], 103746322 [OLFR], 103746332 [OLFR], 103746330 [OLFR], 103745736 [OLFR], 103745735 [OLFR], 103745744 [OLFR], 103747104 [OLFR], 103747114 [OLFR], 103747229 [OLFR], 103747222 [OLFR], 103747223 [OLFR], 103747220 [OLFR], 103747221 [OLFR], 103747219 [OLFR], 103747230 [OLFR], 103747227 [OLFR], 103747217 [OLFR], 108491641 [OLFR], 103747491 [OLFR], 103747503 [OLFR], 103747497 [OLFR], 103747501 [OLFR], 103747498 [OLFR], 103747535 [OLFR], 103747537 [OLFR], 103747538 [OLFR], 103747539 [OLFR], 103748045 [OLFR], 103748037 [OLFR], 103748046 [OLFR], 103748040 [OLFR], 103748034 [OLFR], 103748038 [OLFR], 103748035 [OLFR], 103748042 [OLFR], 103748039 [OLFR], 103748056 [OLFR], 103748054 [OLFR], 103747807 [OLFR], 103745858 [OLFR], 103747795 [OLFR], 103747796 [OLFR], 103747797 [OLFR], 103747793 [OLFR], 103747794 [OLFR], 103746443 [OLFR], 103746444 [OLFR], 103746450 [OLFR], 103746941 [OLFR], 103748346 [OLFR], 103748458 [OLFR], 103748459 [OLFR], 103748460 [OLFR], 103748475 [OLFR], 103745762 [OLFR], 103745778 [OLFR], 103745779 [OLFR], 103745777 [OLFR], 103745860 [OLFR], 103745856 [OLFR], 103746167 [OLFR], 103750360 [OLFR], 103750363 [OLFR], 103750364 [OLFR], 103750365 [OLFR], 103750371 [OLFR], 103750372 [OLFR], 103750375 [OLFR], 103750376 [OLFR], 103750378 [OLFR], 103750357 [OLFR], 103750356 [OLFR], 103750368 [OLFR], 103750354 [OLFR], 103750355 [OLFR], 103750441 [OLFR], 103750520 [OLFR], 103750523 [OLFR], 103750525 [OLFR], 103750528 [OLFR], 103750530 [OLFR], 103750533 [OLFR], 103750535 [OLFR], 103750537 [OLFR], 103750538 [OLFR], 103750539 [OLFR], 103750540 [OLFR], 103750574 [OLFR], 103750575 [OLFR], 103750581 [OLFR], 103750582 [OLFR], 103750552 [OLFR], 103750576 [OLFR], 103750852 [OLFR], 103750853 [OLFR], 103750855 [OLFR], 103750856 [OLFR], 103750857 [OLFR], 103750859 [OLFR], 103750860 [OLFR], 103750866 [OLFR], 103750867 [OLFR], 103750872 [OLFR], 103750847 [OLFR], 103750843 [OLFR], 103750840 [OLFR], 103750838 [OLFR], 103750834 [OLFR], 103750844 [OLFR], 103750842 [OLFR], 103750837 [OLFR], 103750831 [OLFR], 103750845 [OLFR], 103750832 [OLFR], 103750839 [OLFR], 103750846 [OLFR], 103750830 [OLFR], 103750833 [OLFR], 103750870 [OLFR], 103750933 [OLFR], 103750924 [OLFR], 103750932 [OLFR], 103750956 [OLFR], 103750931 [OLFR], 103750917 [OLFR], 103750926 [OLFR], 103750927 [OLFR], 103750949 [OLFR], 103750921 [OLFR], 103750958 [OLFR], 103750920 [OLFR], 103750959 [OLFR], 103750918 [OLFR], 103750923 [OLFR], 103750925 [OLFR], 103751155 [OLFR], 103751338 [OLFR], 103751339 [OLFR], 103751337 [OLFR], 103751585 [OLFR], 103743069 [OLFR], 103744238 [OLFR], 103744228 [OLFR], 103744178 [OLFR], 103744204 [OLFR], 103744900 [OLFR], 103744908 [OLFR], 103744925 [OLFR], 103744210 [OLFR], 103746207 [OLFR], 103746234 [OLFR], 103746213 [OLFR], 103750876 [OLFR], 103750934 [OLFR], 103750937 [OLFR], 103750941 [OLFR], 103750950 [OLFR], 103750951 [OLFR], 103750953 [OLFR], 103750954 [OLFR], 103750957 [OLFR], 103750960 [OLFR], 103750928 [OLFR], 103750929 [OLFR], 103751321 [OLFR], 103751322 [OLFR], 103751642 [OLFR], 108491407 [OLFR], 103744955 [OLFR], 103744964 [OLFR], 103744974 [OLFR], 103744983 [OLFR], 103745008 [OLFR], 103745015 [OLFR], 103745023 [OLFR], 103745032 [OLFR], 103748302 [OLFR], 103748316 [OLFR], 103748224 [OLFR], 103748233 [OLFR], 103748243 [OLFR], 103748251 [OLFR], 103748256 [OLFR], 103748265 [OLFR], 103748277 [OLFR], 103749078 [OLFR], 103749088 [OLFR], 103752363 [OLFR], 103752364 [OLFR], 103752366 [OLFR], 103752368 [OLFR], 103752351 [OLFR], 103752367 [OLFR], 103752352 [OLFR], 103752353 [OLFR], 103752355 [OLFR], 103752469 [OLFR], 103752473 [OLFR], 103752476 [OLFR], 103752477 [OLFR], 103724577 [OLFR], 103724874 [OLFR], 103725350 [OLFR], 103725349 [OLFR], 103725537 [OLFR], 103725541 [OLFR], 103725542 [OLFR], 103725864 [OLFR], 103725866 [OLFR], 103725869 [OLFR], 103725863 [OLFR], 103726008 [OLFR], 103725989 [OLFR], 103725993 [OLFR], 103725988 [OLFR], 103725992 [OLFR], 103726138 [OLFR], 103726414 [OLFR], 103726306 [OLFR], 103726529 [OLFR], 103725865 [OLFR], 103725870 [OLFR], 103725847 [OLFR], 103728784 [OLFR], 103728785 [OLFR], 103728786 [OLFR], 103728820 [OLFR], 103728859 [OLFR], 103749666 [OLFR], 103749682 [OLFR], 103749691 [OLFR], 103749629 [OLFR], 103749639 [OLFR], 103726222 [OLFR], 103726622 [OLFR], 103726630 [OLFR], 103726639 [OLFR], 103728129 [OLFR], 108490277 [OLFR], 103726648 [OLFR], 108490278 [OLFR], 103726656 [OLFR], 103726665 [OLFR], 103726673 [OLFR], 103726690 [OLFR], 103726700 [OLFR], 103726718 [OLFR], 103728204 [OLFR], 103726740 [OLFR], 103752480 [OLFR], 103725091 [OLFR], 103725089 [OLFR], 103724475 [OLFR], 103724477 [OLFR], 103724478 [OLFR], 103724472 [OLFR], 103725444 [OLFR], 103725845 [OLFR], 103725844 [OLFR], 103726001 [OLFR], 103726006 [OLFR], 103725986 [OLFR], 103725991 [OLFR], 103725994 [OLFR], 103725985 [OLFR], 103726117 [OLFR], 103727928 [OLFR], 103727940 [OLFR], 103728060 [OLFR], 103728079 [OLFR], 103728089 [OLFR], 103728099 [OLFR], 103728108 [OLFR], 108490268 [OLFR], 103728140 [OLFR], 103728151 [OLFR], 103728162 [OLFR], 108490269 [OLFR], 103728172 [OLFR], 103728183 [OLFR], 103728215 [OLFR], 103728228 [OLFR], 103728239 [OLFR], 103728249 [OLFR], 103728260 [OLFR], 103728271 [OLFR], 103726679 [OLFR], 103728690 [OLFR], 103728679 [OLFR], 103728689 [OLFR], 103728691 [OLFR], 103728705 [OLFR], 103728707 [OLFR], 103728709 [OLFR], 103728710 [OLFR], 103728711 [OLFR], 103728716 [OLFR], 103728717 [OLFR], 103728718 [OLFR], 103728706 [OLFR], 103728695 [OLFR], 103728696 [OLFR], 103728708 [OLFR], 103728698 [OLFR], 103728699 [OLFR], 103728700 [OLFR], 103728702 [OLFR], 103728703 [OLFR], 103728719 [OLFR], 103730326 [OLFR], 103730559 [OLFR], 103730540 [OLFR], 103730541 [OLFR], 103729078 [OLFR], 103729080 [OLFR], 103728908 [OLFR], 103728909 [OLFR], 103728910 [OLFR], 103729063 [OLFR], 103729064 [OLFR], 103729038 [OLFR], 103729040 [OLFR], 103729070 [OLFR], 103729072 [OLFR], 103729073 [OLFR], 103729074 [OLFR], 103729075 [OLFR], 103729076 [OLFR], 103729077 [OLFR], 103729583 [OLFR], 103729622 [OLFR], 103729585 [OLFR], 103729590 [OLFR], 103729591 [OLFR], 103729592 [OLFR], 103729593 [OLFR], 103729594 [OLFR], 103729595 [OLFR], 103729598 [OLFR], 103729599 [OLFR], 103729600 [OLFR], 103729601 [OLFR], 103729602 [OLFR], 103729634 [OLFR], 103729603 [OLFR], 103729604 [OLFR], 103730977 [OLFR], 103730979 [OLFR], 103730991 [OLFR], 103730992 [OLFR], 103730993 [OLFR], 103730996 [OLFR], 103730960 [OLFR], 103730961 [OLFR], 103730962 [OLFR], 103730964 [OLFR], 103730978 [OLFR], 103730965 [OLFR], 103730966 [OLFR], 103730967 [OLFR], 103730982 [OLFR], 103730968 [OLFR], 103730969 [OLFR], 103730970 [OLFR], 103730971 [OLFR], 103730973 [OLFR], 103730986 [OLFR], 103730975 [OLFR], 103730989 [OLFR], 103730981 [OLFR], 103730976 [OLFR], 103731316 [OLFR], 103731317 [OLFR], 103730862 [OLFR], 103730863 [OLFR], 103730864 [OLFR], 103730865 [OLFR], 103730828 [OLFR], 103730860 [OLFR], 103730829 [OLFR], 103730861 [OLFR], 103731249 [OLFR], 103731250 [OLFR], 103731444 [OLFR], 103731445 [OLFR], 103731447 [OLFR], 103731428 [OLFR], 103731448 [OLFR], 103731449 [OLFR], 103731426 [OLFR], 103731429 [OLFR], 103731621 [OLFR], 103731619 [OLFR], 103731620 [OLFR], 103731315 [OLFR], 103731310 [OLFR], 103731311 [OLFR], 103730423 [OLFR], 103730413 [OLFR], 103730433 [OLFR], 103730435 [OLFR], 103730437 [OLFR], 103730439 [OLFR], 103730406 [OLFR], 103730407 [OLFR], 103730411 [OLFR], 103730414 [OLFR], 103730415 [OLFR], 103730416 [OLFR], 103730417 [OLFR], 103730436 [OLFR], 103730408 [OLFR], 103730635 [OLFR], 103730636 [OLFR], 103730732 [OLFR], 103730731 [OLFR], 103731047 [OLFR], 103729395 [OLFR], 103729773 [OLFR], 103729761 [OLFR], 103729769 [OLFR], 103729771 [OLFR], 103729762 [OLFR], 103729763 [OLFR], 103729764 [OLFR], 103729765 [OLFR], 103729766 [OLFR], 103729767 [OLFR], 103729768 [OLFR], 103729798 [OLFR], 103729801 [OLFR], 103730101 [OLFR], 103730137 [OLFR], 103730139 [OLFR], 103730132 [OLFR], 103730134 [OLFR], 103730135 [OLFR], 103730153 [OLFR], 103730155 [OLFR], 108490603 [OLFR], 103729485 [OLFR], 103729484 [OLFR], 103729523 [OLFR], 103729524 [OLFR], 103729568 [OLFR], 103729569 [OLFR], 103729570 [OLFR], 103729572 [OLFR], 103729577 [OLFR], 103729578 [OLFR], 103729580 [OLFR], 103729581 [OLFR], 103729565 [OLFR], 103729566 [OLFR], 103729573 [OLFR], 103729624 [OLFR], 103729625 [OLFR], 103729627 [OLFR], 103729628 [OLFR], 103729636 [OLFR], 103729637 [OLFR], 103729638 [OLFR], 103729639 [OLFR], 103729643 [OLFR], 103729647 [OLFR], 103729650 [OLFR], 103729651 [OLFR], 103729652 [OLFR], 103729654 [OLFR], 103729656 [OLFR], 103729657 [OLFR], 103729621 [OLFR], 103729008 [OLFR], 103729004 [OLFR], 103729005 [OLFR], 103729006 [OLFR], 103729009 [OLFR], 103729011 [OLFR], 103729012 [OLFR], 103729014 [OLFR], 103729015 [OLFR], 103729016 [OLFR], 103729018 [OLFR], 103729025 [OLFR], 103729062 [OLFR], 103729606 [OLFR], 108490557 [OLFR], 103729607 [OLFR], 103729609 [OLFR], 103729610 [OLFR], 103729611 [OLFR], 103729612 [OLFR], 103729613 [OLFR], 103729640 [OLFR], 103729615 [OLFR], 103729616 [OLFR], 103729617 [OLFR], 103729618 [OLFR], 103729619 [OLFR], 103729620 [OLFR], 103729587 [OLFR], 103729700 [OLFR], 103730194 [OLFR], 103730196 [OLFR], 103730199 [OLFR], 103730200 [OLFR], 103730205 [OLFR], 103730180 [OLFR], 103730181 [OLFR], 103730195 [OLFR], 103730182 [OLFR], 103730374 [OLFR], 103732117 [OLFR], 103731992 [OLFR], 103731996 [OLFR], 103731994 [OLFR], 103732015 [OLFR], 103732032 [OLFR], 103732033 [OLFR], 103732035 [OLFR], 103732079 [OLFR], 103732081 [OLFR], 103732083 [OLFR], 103732088 [OLFR], 103732089 [OLFR], 103732090 [OLFR], 103732094 [OLFR], 103732096 [OLFR], 103732097 [OLFR], 103732098 [OLFR], 103732102 [OLFR], 103732103 [OLFR], 103732107 [OLFR], 103732108 [OLFR], 103732110 [OLFR], 103732112 [OLFR], 103732116 [OLFR], 103732118 [OLFR], 103732038 [OLFR], 103732039 [OLFR], 103732040 [OLFR], 103732085 [OLFR], 103732042 [OLFR], 103732046 [OLFR], 103732050 [OLFR], 103732054 [OLFR], 103732056 [OLFR], 103732058 [OLFR], 103732105 [OLFR], 103732066 [OLFR], 103732067 [OLFR], 103732068 [OLFR], 103732070 [OLFR], 103732071 [OLFR], 103732049 [OLFR], 103732044 [OLFR], 103732057 [OLFR], 103732055 [OLFR], 103732048 [OLFR], 103732087 [OLFR], 103732047 [OLFR], 103732091 [OLFR], 103732051 [OLFR], 103732043 [OLFR], 103732052 [OLFR], 103732125 [OLFR], 103732414 [OLFR], 103732415 [OLFR], 103732410 [OLFR], 103732411 [OLFR], 103732406 [OLFR], 103732408 [OLFR], 103731906 [OLFR], 103731941 [OLFR], 103731942 [OLFR], 103731936 [OLFR], 103731937 [OLFR], 103732527 [OLFR], 103732558 [OLFR], 103732615 [OLFR], 103736681 [OLFR], 103736683 [OLFR]) activates Gnal group (Gnal, Gnb1, Gng7, Gng13).
  Gnal group activates Adcy3.
  Adcy3 activates 3',5'-Cyclic AMP.
  3',5'-Cyclic AMP activates Cnga2/Cnga4/Cngb1.
  Calcium cation activates Ano2.
  Calcium cation activates Ncald by binding.
  Ncald activates Gucy2d/103743062 [GUCY2D_E].
  Gucy2d/103743062 [GUCY2D_E] activates 3',5'-Cyclic GMP.
  3',5'-Cyclic GMP activates Prkg1/Prkg2 and Cnga3.
  Grk3/Grk2 inhibits Olfr2 group by phosphorylation.
  3',5'-Cyclic AMP activates Prkaca/Prkacb.
  Prkaca/Prkacb inhibits Olfr2 group by phosphorylation.
  Arrb1/Arrb2 inhibits Olfr2 group by phosphorylation.
  Rgs2 inhibits Adcy3.
  3',5'-Cyclic GMP activates Pde2a.
  Calcium cation activates Calml3 group (Calml3, Calml5, Calml6, Calm1, Calm3, Calm2, Calml4, 103729208 [CALM]) by binding.
  Calml3 group inhibits Cnga2/Cnga4/Cngb1.
  Calml3 group activates Camk2g group (Camk2g, Camk2b, Camk2d, Camk2a) and Pde1b/Pde1c/Pde1a.
  Camk2g group inhibits Adcy3 by phosphorylation.

Genes
  103730272: olfactory receptor 7G2-like [K04257]
  103744450: olfactory receptor 1J4-like [K04257]
  103748541: olfactory receptor 1J1-like [K04257]
  103745293: olfactory receptor 1J4-like [K04257]
  103746109: olfactory receptor 1J4-like [K04257]
  103747702: olfactory receptor 1J4-like [K04257]
  103728795: olfactory receptor 14J1-like [K04257]
  103730185: olfactory receptor 7G2-like [K04257]
  103729387: olfactory receptor 867-like [K04257]
  103729948: olfactory receptor 7G2-like [K04257]
  103728878: olfactory receptor 10A4-like [K04257]
  103730032: olfactory receptor 7G3-like [K04257]
  103732008: olfactory receptor 502-like [K04257]
  103731705: olfactory receptor 502-like [K04257]
  103731278: olfactory receptor 10A3-like [K04257]
  103731629: olfactory receptor 502-like [K04257]
  103731931: olfactory receptor 502-like [K04257]
  103731029: olfactory receptor 502-like [K04257]
  103730944: olfactory receptor 502-like [K04257]
  103730356: putative gustatory receptor clone PTE38 [K04257]
  103730605: putative gustatory receptor clone PTE38 [K04257]
  103735164: olfactory receptor 4K14-like [K04257]
  103735085: olfactory receptor 4K3-like [K04257]
  103732812: olfactory receptor 502-like [K04257]
  103732959: olfactory receptor 14J1-like [K04257]
  103733399: olfactory receptor 5B3-like [K04257]
  103733402: olfactory receptor 1444 [K04257]
  103733404: olfactory receptor 5B2-like [K04257]
  103733405: olfactory receptor 5B2-like [K04257]
  103733408: olfactory receptor 5B2-like [K04257]
  103733409: olfactory receptor 5B2-like [K04257]
  103733414: olfactory receptor 5B2-like [K04257]
  103733416: olfactory receptor 5B12-like [K04257]
  103733417: olfactory receptor 5B2-like [K04257]
  103733418: olfactory receptor 5B3-like [K04257]
  103733419: olfactory receptor 5B3-like [K04257]
  103733364: olfactory receptor 5B17-like [K04257]
  103733421: olfactory receptor 5B12-like [K04257]
  103733348: olfactory receptor 5B12-like [K04257]
  103733349: olfactory receptor 5B12-like [K04257]
  103733355: olfactory receptor 5B3-like [K04257]
  103733457: olfactory receptor 10AG1-like [K04257]
  103733460: olfactory receptor 10AG1-like [K04257]
  103733461: olfactory receptor 10AG1-like [K04257]
  103733462: olfactory receptor 10AG1-like [K04257]
  103733562: olfactory receptor 14J1-like [K04257]
  103733560: olfactory receptor 14J1-like [K04257]
  103733561: olfactory receptor 14J1-like [K04257]
  103733580: olfactory receptor 1I1 [K04257]
  103733366: olfactory receptor 5AN1-like [K04257]
  103733368: olfactory receptor 5AN1-like [K04257]
  103733369: olfactory receptor 5AN1-like [K04257]
  103733370: olfactory receptor 5AN1-like [K04257]
  103733372: olfactory receptor 5AN1-like [K04257]
  103733373: olfactory receptor 5AN1-like [K04257]
  103733374: olfactory receptor 5AN1-like [K04257]
  103733380: olfactory receptor 5AN1-like [K04257]
  103733381: olfactory receptor 5AN1-like [K04257]
  103733382: olfactory receptor 5AN1-like [K04257]
  103733383: olfactory receptor 5AN1-like [K04257]
  103733384: olfactory receptor 5AN1-like [K04257]
  103733386: olfactory receptor 5AN1-like [K04257]
  103733387: olfactory receptor 5AN1-like [K04257]
  103733358: olfactory receptor 5B3-like [K04257]
  103733360: olfactory receptor 5B3-like [K04257]
  103733361: olfactory receptor 5B3-like [K04257]
  103733363: olfactory receptor 5B3-like [K04257]
  103733342: olfactory receptor 5B3-like [K04257]
  103733351: olfactory receptor 5B12-like [K04257]
  103733353: olfactory receptor 5B12-like [K04257]
  103733333: olfactory receptor 5AN1-like [K04257]
  103733352: olfactory receptor 5B12-like [K04257]
  103733377: olfactory receptor 5AN1-like [K04257]
  103733362: olfactory receptor 5B3-like [K04257]
  103733350: olfactory receptor 5B12-like [K04257]
  103733334: olfactory receptor 1440 [K04257]
  103733340: olfactory receptor 5B3-like [K04257]
  103733341: olfactory receptor 5B3-like [K04257]
  103733647: olfactory receptor 4K15 [K04257]
  103733651: olfactory receptor 4K3-like [K04257]
  103733648: olfactory receptor 4L1 [K04257]
  103733675: olfactory receptor 4K1 [K04257]
  103733676: olfactory receptor 4K15-like [K04257]
  103733677: olfactory receptor 4K14-like [K04257]
  103733679: olfactory receptor 4K3-like [K04257]
  103733680: olfactory receptor 4K13-like [K04257]
  103733682: olfactory receptor 4K13-like [K04257]
  103733683: olfactory receptor 4K2-like [K04257]
  103733684: olfactory receptor 4K3-like [K04257]
  103733692: olfactory receptor 6S1 [K04257]
  103733649: olfactory receptor 4K3-like [K04257]
  103733700: olfactory receptor 7E24-like [K04257]
  103733822: olfactory receptor 10G2-like [K04257]
  103733823: olfactory receptor 10G2 [K04257]
  103733821: olfactory receptor 10G3 [K04257]
  103733824: olfactory receptor 4E2 [K04257]
  103733828: olfactory receptor 4E1 [K04257]
  103740793: olfactory receptor 2G3-like [K04257]
  103740887: olfactory receptor 2G3-like [K04257]
  103741061: olfactory receptor 2G3-like [K04257]
  103741139: olfactory receptor 15-like [K04257]
  103740047: olfactory receptor 2B11 [K04257]
  103740139: olfactory receptor 2B11-like [K04257]
  103742593: olfactory receptor 7E24-like [K04257]
  103729509: olfactory receptor 5AS1-like [K04257]
  103729516: olfactory receptor 5AS1-like [K04257]
  103729501: olfactory receptor 1052-like [K04257]
  103734132: olfactory receptor 14J1-like [K04257]
  103734135: olfactory receptor 11A1-like [K04257]
  103728469: olfactory receptor 8S1-like [K04257]
  103728481: olfactory receptor 2T8-like [K04257]
  103733943: olfactory receptor 1468-like [K04257]
  103733940: olfactory receptor 1468 [K04257]
  103733941: olfactory receptor 1468-like [K04257]
  103733971: olfactory receptor 7E24-like [K04257]
  103733972: olfactory receptor 7E24-like [K04257]
  103733976: olfactory receptor 7E24-like [K04257]
  Olfr2 (103733983): olfactory receptor 7E24-like [K04257]
  103733993: olfactory receptor 7E24-like [K04257]
  103733987: olfactory receptor 7E24-like [K04257]
  103733988: olfactory receptor 7E24-like [K04257]
  103734244: olfactory receptor 4C15-like [K04257]
  103734246: olfactory receptor 4C15-like [K04257]
  103734243: olfactory receptor 4C15-like [K04257]
  103734239: olfactory receptor 4C15-like [K04257]
  103734236: olfactory receptor 4C15-like [K04257]
  103734235: olfactory receptor 4C15-like [K04257]
  103734240: olfactory receptor 4C15-like [K04257]
  103734303: olfactory receptor 8S1-like [K04257]
  103734316: olfactory receptor 7E24-like [K04257]
  103734318: olfactory receptor 18-like [K04257]
  103734317: olfactory receptor 7E24-like [K04257]
  103740380: olfactory receptor 143-like [K04257]
  103740381: olfactory receptor 147 [K04257]
  103740384: olfactory receptor 8B3-like [K04257]
  103740386: olfactory receptor 8B3-like [K04257]
  103740389: olfactory receptor 8B8-like [K04257]
  103740390: olfactory receptor 8B8-like [K04257]
  103740392: olfactory receptor 145-like [K04257]
  103740393: olfactory receptor 145-like [K04257]
